A KEGG organism pathway
Organism: Pseudomonas paraeruginosa PA7 (Prokaryotes > Bacteria > other Gammaproteobacteria > Pseudomonas)
Derived from the reference map by orthology, which does not show that the pathway is active here.

## Reactions
  Adipyl-CoA => 5-Carboxy-2-pentenoyl-CoA. Adipyl-CoA + FAD <=> 5-Carboxy-2-pentenoyl-CoA + FADH2 (R06943, EC 1.3.99.-). Catalysed by acyl-CoA dehydrogenase: PSPA7_3642.
  5-Carboxy-2-pentenoyl-CoA => (3S)-3-Hydroxyadipyl-CoA. 5-Carboxy-2-pentenoyl-CoA + H2O <=> (3S)-3-Hydroxyadipyl-CoA (R06942, EC 4.2.1.17). Catalysed by enoyl-CoA hydratase: PSPA7_1551, PSPA7_3644; 3-hydroxyacyl-CoA dehydrogenase / enoyl-CoA hydratase / 3-hydroxybutyryl-CoA epimerase: PSPA7_3568; 3-hydroxyacyl-CoA dehydrogenase / enoyl-CoA hydratase / 3-hydroxybutyryl-CoA epimerase / enoyl-CoA isomerase: fadB (PSPA7_2145).
  (3S)-3-Hydroxyadipyl-CoA => 3-Oxoadipyl-CoA. (3S)-3-Hydroxyadipyl-CoA + NAD+ <=> 3-Oxoadipyl-CoA + NADH + H+ (R06941, EC 1.1.1.35). Catalysed by 3-hydroxyacyl-CoA dehydrogenase / enoyl-CoA hydratase / 3-hydroxybutyryl-CoA epimerase: PSPA7_3568; 3-hydroxyacyl-CoA dehydrogenase / enoyl-CoA hydratase / 3-hydroxybutyryl-CoA epimerase / enoyl-CoA isomerase: fadB.
  Cyclohexane => Cyclohexanol. Cyclohexane + Oxygen + NADH + H+ <=> Cyclohexanol + NAD+ + H2O (R06945, EC 1.14.15.3). Catalysed by alkane 1-monooxygenase: PSPA7_2642, PSPA7_3808.

Name of this pathway: Caprolactam degradation - Pseudomonas paraeruginosa PA7
KEGG pathway pap00930
Class: Metabolism > Xenobiotics biodegradation and metabolism
